A KEGG organism pathway
Organism: Actinomyces israelii (Prokaryotes > Bacteria > Actinomycetota > Actinomyces)
Derived from the reference map by orthology, which does not show that the pathway is active here.

## Reaction sequence 1
1. L-Aspartate => 4-Phospho-L-aspartate. ATP + L-Aspartate <=> ADP + 4-Phospho-L-aspartate (R00480, EC 2.7.2.4). Catalysed by aspartate kinase: lysC (NCTC12972_01796).
2. 4-Phospho-L-aspartate => L-Aspartate 4-semialdehyde. L-Aspartate 4-semialdehyde + Orthophosphate + NADP+ <=> 4-Phospho-L-aspartate + NADPH + H+ (R02291, EC 1.2.1.11). Catalysed by aspartate-semialdehyde dehydrogenase: asd (NCTC12972_01795).
3. L-Aspartate 4-semialdehyde => (2S,4S)-4-Hydroxy-2,3,4,5-tetrahydrodipicolinate. L-Aspartate 4-semialdehyde + Pyruvate <=> (2S,4S)-4-Hydroxy-2,3,4,5-tetrahydrodipicolinate + H2O (R10147, EC 4.3.3.7). Catalysed by 4-hydroxy-tetrahydrodipicolinate synthase: dapA_1 (NCTC12972_00511), dapA_2 (NCTC12972_01136).
4. (2S,4S)-4-Hydroxy-2,3,4,5-tetrahydrodipicolinate => 2,3,4,5-Tetrahydrodipicolinate. 2,3,4,5-Tetrahydrodipicolinate + NAD+ + H2O <=> (2S,4S)-4-Hydroxy-2,3,4,5-tetrahydrodipicolinate + NADH + H+ (R04198, EC 1.17.1.8). Catalysed by 4-hydroxy-tetrahydrodipicolinate reductase: dapB (NCTC12972_01138). Alternatively: 2,3,4,5-Tetrahydrodipicolinate + NADP+ + H2O <=> (2S,4S)-4-Hydroxy-2,3,4,5-tetrahydrodipicolinate + NADPH + H+ (R04199, EC 1.17.1.8). Catalysed by 4-hydroxy-tetrahydrodipicolinate reductase: dapB.
5. 2,3,4,5-Tetrahydrodipicolinate => N-Succinyl-2-L-amino-6-oxoheptanedioate. Succinyl-CoA + 2,3,4,5-Tetrahydrodipicolinate + H2O <=> CoA + N-Succinyl-2-L-amino-6-oxoheptanedioate (R04365, EC 2.3.1.117). Catalysed by 2,3,4,5-tetrahydropyridine-2,6-dicarboxylate N-succinyltransferase: dapD (NCTC12972_00119).
6. N-Succinyl-2-L-amino-6-oxoheptanedioate <=> N-Succinyl-LL-2,6-diaminoheptanedioate. N-Succinyl-LL-2,6-diaminoheptanedioate + 2-Oxoglutarate <=> N-Succinyl-2-L-amino-6-oxoheptanedioate + L-Glutamate (R04475, EC 2.6.1.17). Catalysed by acetylornithine/N-succinyldiaminopimelate aminotransferase: argD (NCTC12972_00651).
7. N-Succinyl-LL-2,6-diaminoheptanedioate => LL-2,6-Diaminoheptanedioate. N-Succinyl-LL-2,6-diaminoheptanedioate + H2O <=> Succinate + LL-2,6-Diaminoheptanedioate (R02734, EC 3.5.1.18). Catalysed by succinyl-diaminopimelate desuccinylase: dapE_2 (AIF0345_2297).
8. LL-2,6-Diaminoheptanedioate <=> meso-2,6-Diaminoheptanedioate (R02735, EC 5.1.1.7). Catalysed by diaminopimelate epimerase: dapF (NCTC12972_00585).
9. meso-2,6-Diaminoheptanedioate => L-Lysine. meso-2,6-Diaminoheptanedioate <=> L-Lysine + CO2 (R00451, EC 4.1.1.20). Catalysed by diaminopimelate decarboxylase: lysA (NCTC12972_00280).

## Further reactions
2-Oxoadipate <=> L-2-Aminoadipate. L-2-Aminoadipate + 2-Oxoglutarate <=> 2-Oxoadipate + L-Glutamate (R01939, EC 2.6.1.39). Catalysed by 2-aminoadipate transaminase: lysN (NCTC12972_01909).
L-2-Amino-6-oxoheptanedioate <=> meso-2,6-Diaminoheptanedioate. meso-2,6-Diaminoheptanedioate + NADP+ + H2O <=> L-2-Amino-6-oxoheptanedioate + Ammonia + NADPH + H+ (R02755, EC 1.4.1.16). Catalysed by diaminopimelate dehydrogenase: ddh (NCTC12972_00086).
meso-2,6-Diaminoheptanedioate => UDP-N-acetylmuramoyl-L-alanyl-gamma-D-glutamyl-meso-2,6-diaminopimelate. ATP + UDP-N-acetylmuramoyl-L-alanyl-D-glutamate + meso-2,6-Diaminoheptanedioate <=> ADP + Orthophosphate + UDP-N-acetylmuramoyl-L-alanyl-gamma-D-glutamyl-meso-2,6-diaminopimelate (R02788, EC 6.3.2.13). Catalysed by UDP-N-acetylmuramoyl-L-alanyl-D-glutamate--2,6-diaminopimelate ligase: murE (NCTC12972_00606).
UDP-N-acetylmuramoyl-L-alanyl-gamma-D-glutamyl-meso-2,6-diaminopimelate => UDP-N-acetylmuramoyl-L-alanyl-D-glutamyl-6-carboxy-L-lysyl-D-alanyl-D-alanine. ATP + UDP-N-acetylmuramoyl-L-alanyl-gamma-D-glutamyl-meso-2,6-diaminopimelate + D-Alanyl-D-alanine <=> ADP + Orthophosphate + UDP-N-acetylmuramoyl-L-alanyl-D-glutamyl-6-carboxy-L-lysyl-D-alanyl-D-alanine (R04617, EC 6.3.2.10). Catalysed by UDP-N-acetylmuramoyl-tripeptide--D-alanyl-D-alanine ligase: murF (NCTC12972_00607).
L-Homoserine <=> L-Aspartate 4-semialdehyde. L-Homoserine + NAD+ <=> L-Aspartate 4-semialdehyde + NADH + H+ (R01773, EC 1.1.1.3). Catalysed by homoserine dehydrogenase: hom (NCTC12972_00287).
L-Homoserine <=> L-Aspartate 4-semialdehyde. L-Homoserine + NADP+ <=> L-Aspartate 4-semialdehyde + NADPH + H+ (R01775, EC 1.1.1.3). Catalysed by homoserine dehydrogenase: hom.

Name of this pathway: Lysine biosynthesis - Actinomyces israelii
KEGG pathway air00300
Class: Metabolism > Amino acid metabolism

## Modules complete in this genome
Lysine biosynthesis, DAP dehydrogenase pathway, aspartate => lysine (M00526)
Lysine biosynthesis, succinyl-DAP pathway, aspartate => lysine (M00016)
